Pentose and glucuronate interconversions in Gorilla gorilla gorilla
Subsystem of Path2Models BMID000000142517, a genome-scale metabolic model of Gorilla gorilla gorilla. It holds 13 reactions and 19 genes.
The model assigns no subsystems; reactions are grouped by the KEGG pathway of their KEGG reaction, so a group may be only a fragment of its pathway. Arrows are two-way because the pipeline did not curate directions.

1. D-Ribulose-5-phosphate 3-epimerase (MNXR4653_i), EC 5.1.3.1
   D-xylulose 5-phosphate(2-) <=> D-ribulose 5-phosphate(2-)  (intracellular)
   Genes: 101153884

2. beta-D-glucuronoside glucuronosohydrolase (MNXR59258_i), EC 3.2.1.31
   acceptor beta-D-glucuronoside + H2O <=> D-glucopyranuronate + a primary alcohol  (intracellular)
   Genes: KL or GUSB

3. UDPglucuronate beta-D-glucuronosyltransferase (acceptor-unspecific) (MNXR59247_i), EC 2.4.1.17
   acceptor beta-D-glucuronoside + UDP <=> a primary alcohol + UDP-alpha-D-glucuronate(3-)  (intracellular)
   Genes: LOC101135156 or LOC101135980 or UGT2B4 or 101145906 or UGT1A6

4. UDP-glucose:NAD+ 6-oxidoreductase (MNXR24865_i), EC 1.1.1.22
   H2O + UDP-D-glucose(2-) + 2 NAD(+) <=> 3 H(+) + 2 NADH(2-) + UDP-alpha-D-glucuronate(3-)  (intracellular)
   Genes: UGDH

5. L-Arabitol:NAD+ 1-oxidoreductase (MNXR14884_i), EC 1.1.1.21
   H(+) + NADH(2-) + L-arabinopyranose <=> NAD(+) + L-arabinitol  (intracellular)
   Genes: AKR1B1 or AKR1B10

6. L-Arabitol:NADP+ 1-oxidoreductase (MNXR757_i), EC 1.1.1.21
   H(+) + L-arabinopyranose + NADPH <=> NADP(+) + L-arabinitol  (intracellular)
   Genes: AKR1B1 or AKR1B10

7. Xylitol:NADP+ 4-oxidoreductase (L-xylulose-forming) (MNXR32600_i), EC 1.1.1.10
   H(+) + NADPH + L-Xylulose <=> NADP(+) + xylitol  (intracellular)
   Genes: 101147323

8. xylitol:NADP+ oxidoreductase (MNXR5374_i), EC 1.1.1.21, 1.1.1.307
   H(+) + D-xylose + NADPH <=> NADP(+) + xylitol  (intracellular)
   Genes: AKR1B1 or AKR1B10

9. D-xylose:NADP+ 1-oxidoreductase (MNXR6870_i), EC 1.1.1.179, 1.1.1.47, 1.3.1.20
   H(+) + D-xylono-1,5-lactone + NADPH <=> D-xylose + NADP(+)  (intracellular)
   Genes: DHDH

10. 2,5-dioxopentanoate:NADP+ 5-oxidoreductase (MNXR5727_i), EC 1.2.1.-, 1.2.1.26, 1.2.1.3
   H2O + NADP(+) + 2,5-dioxopentanoate <=> 2 H(+) + 2-oxoglutarate + NADPH  (intracellular)
   Genes: ALDH3A2 or ALDH1B1 or ALDH2

11. L-Gulonate:NAD+ 3-oxidoreductase (MNXR6019_i), EC 1.1.1.45
   L-gulonate + NAD(+) <=> H(+) + NADH(2-) + 3-dehydro-L-gulonate  (intracellular)
   Genes: CRYL1

12. ATP:D-xylulose 5-phosphotransferase (MNXR35620_i), EC 2.7.1.17
   H(+) + D-xylulose 5-phosphate(2-) + ADP <=> ATP + D-Xylulose  (intracellular)
   Genes: XYLB

13. UTP:alpha-D-glucose-1-phosphate uridylyltransferase (MNXR37123_i), EC 2.7.7.9
   H(+) + diphosphate(3-) + UDP-D-glucose(2-) <=> H(+) + UTP (3-) + alpha-D-glucose 1-phosphate(2-)  (intracellular)
   Genes: UGP2

Genes: 101153884, KL, GUSB, XYLB, AKR1B1, AKR1B10, 101147323, CRYL1, UGP2, LOC101135156, LOC101135980, UGT2B4, 101145906, UGT1A6, UGDH, DHDH, ALDH3A2, ALDH1B1, ALDH2